MapMan bin: Cell cycle organisation > mitosis and meiosis > meiotic recombination > meiotic double strand break initiation > accessory protein (DFO)
Species: Gossypium hirsutum
Database: MapMan bin assignment (PLAZA 5.0)
Identifier: 13.3.5.2.5
Parent bin: Cell cycle organisation > mitosis and meiosis > meiotic recombination > meiotic double strand break initiation

Genes assigned to this bin (2):
- Gohir.D03G142400
- Gohir.A03G026100
